One subsystem of EMBL GEMs Novispirillum itersonii subsp itersonii ATCC 12639, a genome-scale metabolic model of Novispirillum itersonii subsp itersonii ATCC 12639: 3 reactions and 2 genes.
The model file names no subsystems; reactions are grouped by the subsystem or pathway that their identifiers have in BiGG, VMH, KEGG or MetaCyc, so a group may be only a fragment of its pathway.

- ATP + 2 H+ + 2-Dehydro-D-gluconate -> ADP + 6-Phospho-2-dehydro-D-gluconate in the cytosol. Dehydrogluconokinase (EC 2.7.1.13), encoded by WP_019646645.1.
- Nicotinamide adenine dinucleotide phosphate - reduced + 6-Phospho-2-dehydro-D-gluconate <-> 6-Phospho-D-gluconate + 2 H+ + Nicotinamide adenine dinucleotide phosphate in the cytosol. Phosphogluconate 2 dehydrogenase (EC 1.1.1.43), encoded by WP_019643614.1.
- Flavin adenine dinucleotide oxidized [cytosol] + D-Gluconate [periplasm] <-> Flavin adenine dinucleotide reduced [cytosol] + 2-Dehydro-D-gluconate [periplasm]. GADktpp (EC 1.1.99.3), no gene assigned.

Subsystem: Glycolysis